Organism: Desulfovibrio litoralis DSM 11393. Proteins placed by automatic annotation (unreviewed entries).

Sub-pathway: 3-deoxy-D-manno-octulosonate from D-ribulose 5-phosphate
Step 2 of 3: 3-deoxy-8-phosphooctulonate synthase (EC 2.5.1.55). Genes: kdsA (SAMN02745728_00873, A0A1M7SF68)
  D-arabinose 5-phosphate + phosphoenolpyruvate + H2O = 3-deoxy-alpha-D-manno-2-octulosonate-8-phosphate + phosphate [RHEA:14053]

Pathway: 3-deoxy-D-manno-octulosonate biosynthesis (carbohydrate biosynthesis) in Desulfovibrio litoralis DSM 11393.
